Protein lipoylation via endogenous pathway in Actinotalea fermentans

Class: Protein modification. Proteins placed by automatic annotation (unreviewed entries).

Sub-pathway: protein N(6)-(lipoyl)lysine from octanoyl-[acyl-carrier-protein]
Step 1 of 2: lipoyl(octanoyl) transferase (EC 2.3.1.181). Genes: lipB (AFE02nite_03800, A0A511YU03)
  octanoyl-[ACP] + L-lysyl-[protein] = N(6)-octanoyl-L-lysyl-[protein] + holo-[ACP] + H(+) [RHEA:17665]
Step 2 of 2: lipoyl synthase (EC 2.8.1.8). Genes: lipA (AFE02nite_03790, A0A511YTX7)
  [[Fe-S] cluster scaffold protein carrying a second [4Fe-4S](2+) cluster] + N(6)-octanoyl-L-lysyl-[protein] + 2 oxidized [2Fe-2S]-[ferredoxin] + 2 S-adenosyl-L-methionine + 4 H(+) = [[Fe-S] cluster scaffold protein] + N(6)-[(R)-dihydrolipoyl]-L-lysyl-[protein] + 4 Fe(3+) + 2 hydrogen sulfide + 2 5'-deoxyadenosine + 2 L-methionine + 2 reduced [2Fe-2S]-[ferredoxin] [RHEA:16585]
